L-isoleucine biosynthesis in Bartonella clarridgeiae 73

Class: Amino-acid biosynthesis. Proteins placed by automatic annotation (unreviewed entries).

Sub-pathway: L-isoleucine from 2-oxobutanoate
Step 2 of 4: ketol-acid reductoisomerase (NADP(+)) (EC 1.1.1.86); ketol-acid reductoisomerase [NAD(P)(+)] (EC 1.1.1.383). Genes: ilvC (BARCL_0581, E6YHC4)
  (2R)-2,3-dihydroxy-3-methylbutanoate + NADP(+) = (2S)-2-acetolactate + NADPH + H(+) [RHEA:22068]
  (2R,3R)-2,3-dihydroxy-3-methylpentanoate + NADP(+) = (S)-2-ethyl-2-hydroxy-3-oxobutanoate + NADPH + H(+) [RHEA:13493]
Step 4 of 4: branched-chain-amino-acid transaminase (EC 2.6.1.42). Genes: ilvE (BARCL_0668, E6YHL1)
  L-valine + 2-oxoglutarate = 3-methyl-2-oxobutanoate + L-glutamate [RHEA:24813]
  L-isoleucine + 2-oxoglutarate = (S)-3-methyl-2-oxopentanoate + L-glutamate [RHEA:24801]
  L-leucine + 2-oxoglutarate = 4-methyl-2-oxopentanoate + L-glutamate [RHEA:18321]
